Organism: Trifolium pratense
Source: MapMan bin assignment (PLAZA 5.0)

Genes assigned to this bin (4):
TPR.G10916, TPR.G2021, TPR.G29493, TPR.G17277

MapMan bin: Cell cycle organisation > mitosis and meiosis > meiotic recombination > DNA strand exchange > RPA presynaptic filament assembly factor complex > component RPA1
Identifier: 13.3.5.4.4.1
Parent bin: Cell cycle organisation > mitosis and meiosis > meiotic recombination > DNA strand exchange > RPA presynaptic filament assembly factor complex
